# Ribosome - Mangifera indica (mango)
KEGG pathway minc03010
Organism: Mangifera indica (mango) (Eukaryotes > Plants > Eudicots > Sumac family)
Derived from the reference map by orthology, which does not show that the pathway is active here.
Class: Genetic Information Processing > Translation

Genes:
* 123206574: 18S ribosomal RNA [K01979]
* 123206576: 18S ribosomal RNA [K01979]
* 123207015: 18S ribosomal RNA [K01979]
* 123207030: 18S ribosomal RNA [K01979]
* 123207607: 18S ribosomal RNA [K01979]
* 123207611: 18S ribosomal RNA [K01979]
* 123207714: 18S ribosomal RNA [K01979]
* 123207864: 18S ribosomal RNA [K01979]
* 123207869: 18S ribosomal RNA [K01979]
* 123207931: 18S ribosomal RNA [K01979]
* 123207934: 18S ribosomal RNA [K01979]
* 123207980: 18S ribosomal RNA [K01979]
* 123208135: 18S ribosomal RNA [K01979]
* 123208182: 18S ribosomal RNA [K01979]
* CGW73_pgr006 (33351851): chloroplast 4.5S ribosomal RNA [K01984]
* CGW73_pgr003 (33351854): chloroplast 4.5S ribosomal RNA [K01984]
* 123206554: 5.8S ribosomal RNA [K01986]
* 123206563: 5.8S ribosomal RNA [K01986]
* 123206583: 5.8S ribosomal RNA [K01986]
* 123207046: 5.8S ribosomal RNA [K01986]
* 123207598: 5.8S ribosomal RNA [K01986]
* 123207715: 5.8S ribosomal RNA [K01986]
* 123207732: 5.8S ribosomal RNA [K01986]
* 123207880: 5.8S ribosomal RNA [K01986]
* 123208061: 5.8S ribosomal RNA [K01986]
* 123208102: 5.8S ribosomal RNA [K01986]
* 123208105: 5.8S ribosomal RNA [K01986]
* 123208142: 5.8S ribosomal RNA [K01986]
* 123213588: 50S ribosomal protein L1, chloroplastic-like isoform X1 [K02863]
* 123193415: large subunit ribosomal protein L10 [K02864]
* 123224717: 60S ribosomal protein L10a-3-like [K02865]
* 123196334: 60S ribosomal protein L11 [K02868]
* 123219028: 60S ribosomal protein L11-like [K02868]
* 123204439: uncharacterized protein LOC123204439 isoform X1 [K02874]
* 123210461: 60S ribosomal protein L14-1 [K02875]
* 123221298: 60S ribosomal protein L14-2 [K02875]
* 123198637: 50S ribosomal protein L15 [K02876]
* 123213919: 50S ribosomal protein L15-like [K02876]
* rpl16 (33351808): large subunit ribosomal protein L16 [K02878]
* 123196628: 50S ribosomal protein L17-like isoform X1 [K02879]
* 123229052: 50S ribosomal protein L18-like [K02881]
* 123208995: 60S ribosomal protein L18-2-like [K02883]
* 123220289: 60S ribosomal protein L18-2-like [K02883]
* 123210341: 60S ribosomal protein L19-2 [K02885]
* 123220135: 60S ribosomal protein L19-1-like [K02885]
* rpl2 (33351812): large subunit ribosomal protein L2 [K02886]
* 123226189: large subunit ribosomal protein L20 [K02887]
* rpl20 (33351795): large subunit ribosomal protein L20 [K02887]
* 123226869: 60S ribosomal protein L21-1 [K02889]
* 123209183: large subunit ribosomal protein L22 [K02890]
* rpl22 (33351810): large subunit ribosomal protein L22 [K02890]
* 123217383: 60S ribosomal protein L22-2-like isoform X1 [K02891]
* 123199337: large subunit ribosomal protein L23 [K02892]
* 123214770: large subunit ribosomal protein L23 [K02892]
* rpl23 (33351813): large subunit ribosomal protein L23 [K02892]
* rpl23 (33351847): large subunit ribosomal protein L23 [K02892]
* 123227992: 60S ribosomal protein L23a [K02893]
* 123216939: 60S ribosomal protein L23 [K02894]
* 123222563: 60S ribosomal protein L23 [K02894]
* 123211208: 50S ribosomal protein L25 [K02897]
* 123223882: 50S ribosomal protein L27, chloroplastic [K02899]
* 123210519: 60S ribosomal protein L27a-3-like [K02900]
* 123212035: 60S ribosomal protein L27 [K02901]
* 123200096: 60S ribosomal protein L28-1-like [K02903]
* 123206369: 60S ribosomal protein L28-1-like isoform X1 [K02903]
* 123211779: 60S ribosomal protein L28-1-like isoform X1 [K02903]
* 123201516: 50S ribosomal protein L30-like [K02907]
* 123222700: uncharacterized protein LOC123222700 isoform X1 [K02907]
* 123205003: 60S ribosomal protein L30-like [K02908]
* 123220427: 60S ribosomal protein L30-like [K02908]
* 123228806: large subunit ribosomal protein L31 [K02909]
* 123208018: uncharacterized protein LOC123208018 [K02911]
* 123192864: 60S ribosomal protein L32-1-like [K02912]
* 123222783: 60S ribosomal protein L32-1 isoform X1 [K02912]
* 123221011: large subunit ribosomal protein L33 [K02913]
* rpl33 (33351793): large subunit ribosomal protein L33 [K02913]
* 123200502: large subunit ribosomal protein L35 [K02916]
* 123216630: 60S ribosomal protein L36-3-like isoform X1 [K02920]
* 123224187: 60S ribosomal protein L36-2-like [K02920]
* 123218285: 60S ribosomal protein L37-3 [K02922]
* 123225303: 60S ribosomal protein L39-like [K02924]
* 123193054: ubiquitin-60S ribosomal protein L40 [K02927]
* 123212818: 60S ribosomal protein L44-like [K02929]
* 123220669: 60S ribosomal protein L4 [K02930]
* 123217641: large subunit ribosomal protein L5 [K02931]
* 123195411: 60S ribosomal protein L5-like [K02932]
* 123220000: 60S ribosomal protein L5 [K02932]
* 123215937: 60S ribosomal protein L7a-2 [K02936]
* 123222535: 60S ribosomal protein L7a-2-like [K02936]
* 123203864: 60S ribosomal protein L9-like [K02940]
* 123228059: 60S acidic ribosomal protein P0-like [K02941]
* 123197330: 60S acidic ribosomal protein P1-like [K02942]
* 123215148: 60S acidic ribosomal protein P1-like [K02942]
* 123220408: 60S acidic ribosomal protein P1-like [K02942]
* 123225290: 60S acidic ribosomal protein P1-like isoform X1 [K02942]
* rps11 (33351804): small subunit ribosomal protein S11 [K02948]
* 123194490: 40S ribosomal protein S11 [K02949]
* 123200385: 40S ribosomal protein S11-like [K02949]
* 123200387: 40S ribosomal protein S11-like [K02949]
* rps12 (33351796): small subunit ribosomal protein S12 [K02950]
* rps12 (33351858): small subunit ribosomal protein S12 [K02950]
* 123228904: small ribosomal subunit protein S13, mitochondrial [K02952]
* 123192375: 40S ribosomal protein S14-3 [K02955]
* 123227186: 40S ribosomal protein S14-3-like [K02955]
* 123227523: 40S ribosomal protein S14-3-like [K02955]
* rps15 (33351835): small subunit ribosomal protein S15 [K02956]
* 123195045: 40S ribosomal protein S15a-5 [K02957]
* 123200197: 40S ribosomal protein S15a-5 [K02957]
* 123206869: 40S ribosomal protein S15a-5 [K02957]
* 123227675: 40S ribosomal protein S15a-1-like [K02957]
* 123200025: small subunit ribosomal protein S16 [K02959]
* rps16 (33351734): small subunit ribosomal protein S16 [K02959]
* 123199940: 30S ribosomal protein S17-like [K02961]
* 123211488: uncharacterized protein LOC123211488 [K02961]
* 123218313: 30S ribosomal protein S17, chloroplastic [K02961]
* rps18 (33351794): small subunit ribosomal protein S18 [K02963]
* rps19 (33351811): small subunit ribosomal protein S19 [K02965]
* 123198371: 40S ribosomal protein S19-3-like [K02966]
* 123203982: 40S ribosomal protein S19-3 [K02966]
* 123226592: 40S ribosomal protein S19-3-like [K02966]
* rps2 (33351745): small subunit ribosomal protein S2 [K02967]
* 123216965: small subunit ribosomal protein S20 [K02968]
* 123197281: 40S ribosomal protein S20-2-like [K02969]
* 123217024: small subunit ribosomal protein S21 [K02970]
* 123210450: 40S ribosomal protein S21 [K02971]
* 123220014: 40S ribosomal protein S21-2-like [K02971]
* 123193316: 40S ribosomal protein S23 [K02973]
* 123225307: 40S ribosomal protein S23 [K02973]
* 123220066: 40S ribosomal protein S24-1-like [K02974]
* 123224382: ubiquitin-40S ribosomal protein S27a [K02977]
* 123217974: 40S ribosomal protein S28-like [K02979]
* 123194327: 40S ribosomal protein S29-like [K02980]
* 123202688: 40S ribosomal protein S29 [K02980]
* 123198325: 40S ribosomal protein S2-4 [K02981]
* 123205078: 40S ribosomal protein S2-4-like [K02981]
* rps3 (33351809): small subunit ribosomal protein S3 [K02982]
* 123211046: 40S ribosomal protein S30 [K02983]
* 123200999: 40S ribosomal protein S3-3 [K02985]
* rps4 (33351756): small subunit ribosomal protein S4 [K02986]
* 123226957: 40S ribosomal protein S5 [K02989]
* rps7 (33351818): small subunit ribosomal protein S7 [K02992]
* rps7 (33351842): small subunit ribosomal protein S7 [K02992]
* 123225843: 40S ribosomal protein S7 [K02993]
* rps8 (33351806): small subunit ribosomal protein S8 [K02994]
* 123202126: 40S ribosomal protein S8 [K02995]
* 123195711: peptidyl-tRNA hydrolase ICT1, mitochondrial [K15033; EC 3.1.1.29]
* 123215774: small subunit ribosomal protein S23 [K17402]
* 123218023: small subunit ribosomal protein S29 [K17408]
* 123196983: uncharacterized protein LOC123196983 [K17413]
* 123195628: large subunit ribosomal protein L43 [K17424]
* 123206515: 39S ribosomal protein L47, mitochondrial-like [K17428]
* 123222893: large subunit ribosomal protein L54 [K17435]
* 123214131: 30S ribosomal protein S31, mitochondrial [K19033]
* 123203014: 50S ribosomal protein 6 [K19035]
* CGW73_pgr008 (33351820): chloroplast 16S ribosomal RNA [K26195]
* CGW73_pgr001 (33351841): chloroplast 16S ribosomal RNA [K26195]
* CGW73_pgr007 (33351822): chloroplast 23S ribosomal RNA [K26196]
* CGW73_pgr002 (33351855): chloroplast 23S ribosomal RNA [K26196]
* 123196906: small ribosomal subunit protein mS75 [K27351]
* CGW73_pgr004 (33351839): chloroplast 5S ribosomal RNA [K28351]
* CGW73_pgr005 (33351852): chloroplast 5S ribosomal RNA [K28351]
* 123213905: 30S ribosomal protein 2 [K28431]
